Gemmobacter-aquarius (paromita98/RECONSTRUCTION-OF-GENOME-SCALE-METABOLIC-MODEL): TCA cycle IV (2-oxoglutarate decarboxylase)
Organism: Paragemmobacter aquarius
27 reactions and 13 genes.

- NAD + L-Malate ⇌ H+ + NADH + Oxaloacetate in the cytosol. (S)-malate:NAD+ oxidoreductase (EC 1.1.1.37), encoded by NZ_CP028918_1_2715142_2716008.
- H2O + Acetyl-CoA + Oxaloacetate → H+ + CoA + Citrate in the cytosol. acetyl-CoA:oxaloacetate C-acetyltransferase (thioester-hydrolysing) (EC 2.3.3.3, 2.3.3.16, 2.3.3.1, 4.1.3.7), no gene assigned.
- Citrate ⇌ Isocitrate in the cytosol. citrate hydroxymutase (EC 4.2.1.3, 4.2.1.4), no gene assigned.
- NADP + Isocitrate → CO2 + 2-Oxoglutarate + NADPH in the cytosol. Isocitrate:NADP+ oxidoreductase (decarboxylating) (EC 1.1.1.42), encoded by NZ_CP028918_1_2749880_2747688.
- H+ + 2-Oxoglutarate → CO2 + 4-Oxobutanoate in the cytosol. 2-Oxoglutarate carboxy-lyase (EC 4.1.1.71), encoded by NZ_CP028918_1_1939877_1941601.
- H2O + NADP + 4-Oxobutanoate → 2 H+ + NADPH + Succinate in the cytosol. Succinate-semialdehyde:NADP+ oxidoreductase (EC 1.2.1.79), encoded by NZ_CP028918_1_1433931_1432528 or NZ_CP028918_1_2025740_2024334 or NZ_CP028918_1_2453730_2452324 or NZ_CP028918_1_3376323_3377738 or NZ_CP028918_1_498095_499534 or NZ_CP028918_1_542245_540866 or NZ_CP028918_1_722600_724018.
- Succinate + Ubiquinone-8 → Fumarate + Ubiquinol-8 in the cytosol. fumarate reductase complex (i.e. FRD, involved in anaerobic respiration, repressed in aerobic respiration) (EC 1.3.5.1), encoded by NZ_CP028918_1_2706923_2706237 or NZ_CP028918_1_2709538_2707760.
- L-Malate ⇌ H2O + Fumarate in the cytosol. (S)-malate hydro-lyase (fumarate-forming) (EC 4.2.1.2), encoded by NZ_CP028918_1_2397657_2399033.
- Fumarate + Menaquinol 8 → Succinate + Menaquinone 8 in the cytosol. fumarate reductase (EC 1.3.5.1), encoded by NZ_CP028918_1_2706923_2706237.
- Succinate + Ubiquinone-6 → Fumarate + Ubiquinol-6 in the cytosol. Succinic dehydrogenase (EC 1.3.5.1), encoded by NZ_CP028918_1_2706923_2706237 or NZ_CP028918_1_2709538_2707760.
- Fumarate + 2-Demethylmenaquinol 8 → Succinate + 2-Demethylmenaquinone 8 in the cytosol. fumarate reductase (EC 1.3.5.1), encoded by NZ_CP028918_1_2706923_2706237.
- Fumarate [cytosol] + mql7 [extracellular space] ⇌ Succinate [cytosol] + Menaquinone 7 [extracellular space]. succinate dehydrogenase (menaquinol 7:0 proton) (EC 1.3.5.1), encoded by NZ_CP028918_1_2706923_2706237.
- Fumarate [cytosol] + methymenaquinol 7 [extracellular space] → Succinate [cytosol] + methylmenaquinone 7 [extracellular space]. succinate dehydrogenase (methylmenaquinol 7: 0proton) (EC 1.3.5.1), encoded by NZ_CP028918_1_2706923_2706237.
- H+ + 2-Oxoglutarate + Isochorismate → CO2 + Pyruvate + SHCHC in the cytosol. menaquinone biosynthesis protein-related (EC 4.1.1.71), encoded by NZ_CP028918_1_1939877_1941601.
- NADP + Isocitrate ⇌ H+ + NADPH + Oxalosuccinate in the cytosol. Isocitrate:NADP+ oxidoreductase (decarboxylating) (EC 1.1.1.42), encoded by NZ_CP028918_1_2749880_2747688.
- H+ + Oxalosuccinate → CO2 + 2-Oxoglutarate in the cytosol. oxalosuccinate carboxy-lyase (2-oxoglutarate-forming) (EC 1.1.1.42), encoded by NZ_CP028918_1_2749880_2747688.
- NADP + D-threo-Isocitric acid ⇌ H+ + NADPH + Oxalosuccinate in the cytosol. Isocitrate:NADP+ oxidoreductase (EC 1.1.1.42), encoded by NZ_CP028918_1_2749880_2747688.
- NADP + D-erythro-Isocitric acid ⇌ H+ + NADPH + Oxalosuccinate in the cytosol. Isocitrate:NADP+ oxidoreductase (EC 1.1.1.42), encoded by NZ_CP028918_1_2749880_2747688.
- Isocitrate ⇌ H2O + cis-Aconitate in the cytosol. isocitrate hydro-lyase (cis-aconitate-forming) (EC 4.2.1.3, 4.2.1.4), no gene assigned.
- Citrate ⇌ H2O + cis-Aconitate in the cytosol. citrate hydro-lyase (cis-aconitate-forming) (EC 4.2.1.3, 4.2.1.4), no gene assigned.
- D-threo-Isocitric acid ⇌ H2O + cis-Aconitate in the cytosol. isocitrate hydro-lyase (cis-aconitate-forming) (EC 4.2.1.3, 4.2.1.4), no gene assigned.
- D-erythro-Isocitric acid ⇌ H2O + cis-Aconitate in the cytosol. isocitrate hydro-lyase (cis-aconitate-forming) (EC 4.2.1.3, 4.2.1.4), no gene assigned.
- Citrate ⇌ D-threo-Isocitric acid in the cytosol. citrate hydroxymutase (EC 4.2.1.3, 4.2.1.4), no gene assigned.
- NADP + D-threo-Isocitric acid → CO2 + 2-Oxoglutarate + NADPH in the cytosol. Isocitrate:NADP+ oxidoreductase (decarboxylating) (EC 1.1.1.42), encoded by NZ_CP028918_1_2749880_2747688.
- Citrate ⇌ D-erythro-Isocitric acid in the cytosol. citrate hydroxymutase (EC 4.2.1.3, 4.2.1.4), no gene assigned.
- NADP + D-erythro-Isocitric acid → CO2 + 2-Oxoglutarate + NADPH in the cytosol. Isocitrate:NADP+ oxidoreductase (decarboxylating) (EC 1.1.1.42), encoded by NZ_CP028918_1_2749880_2747688.
- CO2 + Succinatesemialdehyde-thiamindiphosphateanion → H+ + TPP + 2-Oxoglutarate in the cytosol. alpha-ketoglutarate decarboxylase (EC 4.1.1.71), encoded by NZ_CP028918_1_1939877_1941601.